thiamine salvage IV (yeast)

Organism: Zea mays Oh43
Source: MaizeGDB_E2P2_Oh43 E2P2 pathway table (computationally predicted pathway/genome database)

Identifier: PWY-7356
Synonyms: thiamin salvage IV (yeast)
Pathway class: Thiamine Diphosphate Salvage
Evidence in the reference record: computational

Steps:
1. H2O + thiamine => H+ + 5-(2-hydroxyethyl)-4-methylthiazole + 4-amino-2-methyl-5-pyrimidinemethanol (EC 3.5.99.2; THIAMINASE-RXN)
   enzyme: aminopyrimidine aminohydrolase, encoded by Zm00039ab038960, Zm00039ab177520, Zm00039ab202010, Zm00039ab403970
2. ATP + 5-(2-hydroxyethyl)-4-methylthiazole => H+ + ADP + 4-methyl-5-(2-phosphooxyethyl)thiazole (EC 2.7.1.50; THIAZOLSYN3-RXN)
   enzyme: hydroxyethylthiazole kinase, encoded by Zm00039ab348680
3. 4-methyl-5-(2-phosphooxyethyl)thiazole + 4-amino-2-methyl-5-(diphosphooxymethyl)pyrimidine + H+ => thiamine phosphate + diphosphate (EC 2.5.1.3; THI-P-SYN-RXN)
   enzyme: thiamine phosphate synthase, encoded by Zm00039ab140380, Zm00039ab239510, Zm00039ab269530, Zm00039ab269540, Zm00039ab395150
4. thiamine phosphate + H2O => thiamine + phosphate (EC 3.1.3.100; RXNQT-4191)
   enzyme: thiamine phosphate phosphatase, encoded by Zm00039ab163090, Zm00039ab365580
5. thiamine + ATP => H+ + thiamine diphosphate + AMP (EC 2.7.6.2; THIAMIN-PYROPHOSPHOKINASE-RXN)
   enzyme: thiamine diphosphokinase, encoded by Zm00039ab133080, Zm00039ab143970, Zm00039ab291240, Zm00039ab316160
6. ATP + 4-amino-2-methyl-5-pyrimidinemethanol => H+ + ADP + 4-amino-2-methyl-5-(phosphooxymethyl)pyrimidine (EC 2.7.1.49; OHMETPYRKIN-RXN)
   no enzyme is linked to this step in the database
   follows step 1
7. 4-amino-2-methyl-5-(phosphooxymethyl)pyrimidine + ATP => 4-amino-2-methyl-5-(diphosphooxymethyl)pyrimidine + ADP (EC 2.7.4.7; PYRIMSYN3-RXN)
   no enzyme is linked to this step in the database

Genes (16): Zm00039ab038960, Zm00039ab177520, Zm00039ab202010, Zm00039ab403970, Zm00039ab348680, Zm00039ab140380, Zm00039ab239510, Zm00039ab269530, Zm00039ab269540, Zm00039ab395150, Zm00039ab163090, Zm00039ab365580, Zm00039ab133080, Zm00039ab143970, Zm00039ab291240, Zm00039ab316160
